Caprolactam degradation in Citrobacter sedlakii
Subsystem of 67826.48 (emmamglass/ProbioticsAndWomensHealth), a genome-scale metabolic model of Citrobacter sedlakii. It holds 3 reactions and 9 genes.
The model file names no subsystems; reactions are grouped by the subsystem or pathway that their identifiers have in BiGG, VMH, KEGG or MetaCyc, so a group may be only a fragment of its pathway.
Gene identifiers with a prefix, such as kphy:AOZ06_24390, appear to be sequence matches in KEGG and can belong to other species.

1. epsilon-Caprolactone lactonohydrolase (rxn02663_c), EC 3.1.1.-, 3.1.1.17
   2-Oxepanone + H2O -> 6-Hydroxyhexanoate + H+  (cytosol)
   Genes: kphy:AOZ06_24390 or lmoi:VV02_08280 or aid:CTZ23_00565 or mut:GVT53_12970 or ova:OBV_06920 or lmoi:VV02_16325

2. N-cyclohexylformamide hydro-lyase (rxn04023_c), EC 4.2.1.103
   N-Cyclohexylformamide + H+ <-> Cyclohexyl isocyanide + H2O  (cytosol)
   Genes: htr:EPV75_06285 or sqz:FQU76_29230

3. dicarboxylate acyl-coa dehydrogenase (c6:0) (rxn04752_c), EC 1.3.99.-
   FADH2 + 5-Carboxy-2-pentenoyl-CoA -> Adipyl-CoA + FAD  (cytosol)
   Genes: magn:WV31_06265

Genes: kphy:AOZ06_24390, lmoi:VV02_08280, aid:CTZ23_00565, mut:GVT53_12970, ova:OBV_06920, lmoi:VV02_16325, htr:EPV75_06285, sqz:FQU76_29230, magn:WV31_06265